A KEGG organism pathway
Organism: Georgenia phoenicis (Prokaryotes > Bacteria > Actinomycetota > Georgenia)
Genes are placed on KEGG's reference pathway by orthology. The organism may not use every step.
Only part of this genome's gene assignments is listed here.

Reactions:
  Starch => D-Glucose 1-phosphate. Starch + Orthophosphate <=> Amylose + D-Glucose 1-phosphate (R02111, EC 2.4.1.1). Catalysed by 4-alpha-glucanotransferase: malQ (AA0005_14480).
  D-Glucose 1-phosphate <=> D-Glucose 6-phosphate (R08639, EC 5.4.2.2). Catalysed by phosphoglucomutase: pgm (AA0005_01005).
  Maltose => D-Glucose + Amylose. Amylose + n D-Glucose <=> n Maltose (R05196, EC 2.4.1.25). Catalysed by 4-alpha-glucanotransferase: malQ.

Name of this pathway: Starch and sucrose metabolism - Georgenia phoenicis
KEGG pathway gpe00500
Class: Metabolism > Carbohydrate metabolism
